One subsystem of Gut microbiome atlas model msp_2209, a genome-scale metabolic model of unclassified Succinatimonas (metagenomic species pangenome msp_2209): 5 reactions.
The model file names no subsystems; reactions are grouped by the subsystem or pathway that their identifiers have in BiGG, VMH, KEGG or MetaCyc, so a group may be only a fragment of its pathway.

1. L-Tyrosine:2-oxoglutarate aminotransferase, EC 2.6.1.1, 2.6.1.1, 2.6.1.9, 2.6.1.5, 2.6.1.57, 2.6.1.9
   2-Oxoglutarate + L-Tyrosine <-> L-Glutamate + p-hydroxyphenylpyruvate  (cytosol)

2. Chorismate hydroxymutase, EC 5.4.4.2, 5.4.99.6
   Chorismate <-> Isochorismate  (cytosol)

3. O-succinylbenzoate-CoA synthase, EC 4.2.1.-, 4.2.1.113
   SHCHC -> H2O + Succinylbenzoate  (cytosol)

4. O-Succinylbenzoate:CoA ligase (AMP-forming), EC 6.2.1.26
   ATP + CoA + H+ + Succinylbenzoate -> PPi + AMP + Succinylbenzoyl-CoA  (cytosol)

5. rxn05024, EC 4.1.3.36
   H+ + Succinylbenzoyl-CoA -> H2O + 1,4-Dihydroxy-2-naphthoyl-CoA  (cytosol)

Subsystem: Ubiquinone and other terpenoid-quinone biosynthesis